Organism: Nitrosococcus oceani ATCC 19707. Proteins placed by automatic annotation (unreviewed entries).

Member: dTDP-4-dehydrorhamnose reductase (EC 1.1.1.133). Genes: Noc_0776 (Q3JD07)
  dTDP-beta-L-rhamnose + NADP(+) = dTDP-4-dehydro-beta-L-rhamnose + NADPH + H(+) [RHEA:21796]

Pathway: LPS O-antigen biosynthesis (bacterial outer membrane biogenesis) in Nitrosococcus oceani ATCC 19707.
